Tetrahydrofolate biosynthesis in Candidatus Thioglobus autotrophicus

Class: Cofactor biosynthesis. Proteins placed by automatic annotation (unreviewed entries).

Sub-pathway: 2-amino-4-hydroxy-6-hydroxymethyl-7,8-dihydropteridine diphosphate from 7,8-dihydroneopterin triphosphate
Step 3 of 4: dihydroneopterin aldolase (EC 4.1.2.25); 7,8-dihydroneopterin epimerase (EC 5.1.99.8). Genes: SP60_03080 (A0A0M4P8K9)
  7,8-dihydroneopterin = 6-hydroxymethyl-7,8-dihydropterin + glycolaldehyde [RHEA:10540]
  7,8-dihydroneopterin = 7,8-dihydromonapterin [RHEA:45328]

Sub-pathway: 7,8-dihydrofolate from 2-amino-4-hydroxy-6-hydroxymethyl-7,8-dihydropteridine diphosphate and 4-aminobenzoate
Step 1 of 2: dihydropteroate synthase (EC 2.5.1.15). Genes: folP (SP60_05055, A0A0M5LEV2)
  (7,8-dihydropterin-6-yl)methyl diphosphate + 4-aminobenzoate = 7,8-dihydropteroate + diphosphate [RHEA:19949]
Step 2 of 2: tetrahydrofolate synthase (EC 6.3.2.17); dihydrofolate synthase (EC 6.3.2.12). Genes: SP60_03420 (A0A0M4PMS8)
  (6S)-5,6,7,8-tetrahydrofolyl-(gamma-L-Glu)(n) + L-glutamate + ATP = (6S)-5,6,7,8-tetrahydrofolyl-(gamma-L-Glu)(n+1) + ADP + phosphate + H(+) [RHEA:10580]
  7,8-dihydropteroate + L-glutamate + ATP = 7,8-dihydrofolate + ADP + phosphate + H(+) [RHEA:23584]
  10-formyltetrahydrofolyl-(gamma-L-Glu)(n) + L-glutamate + ATP = 10-formyltetrahydrofolyl-(gamma-L-Glu)(n+1) + ADP + phosphate + H(+) [RHEA:51904]
  (6R)-5,10-methylenetetrahydrofolyl-(gamma-L-Glu)(n) + L-glutamate + ATP = (6R)-5,10-methylenetetrahydrofolyl-(gamma-L-Glu)(n+1) + ADP + phosphate + H(+) [RHEA:51912]

Sub-pathway: 5,6,7,8-tetrahydrofolate from 7,8-dihydrofolate
Step 1 of 1: dihydrofolate reductase (EC 1.5.1.3). Genes: SP60_03585 (A0A0M4PMU1)
  (6S)-5,6,7,8-tetrahydrofolate + NADP(+) = 7,8-dihydrofolate + NADPH + H(+) [RHEA:15009]

Not placed at a step:
Other members. Genes: SP60_00790 (A0A0M3TTX0), SP60_03075 (A0A0M4NGT5)
